FAD biosynthesis in Jiangella asiatica

Class: Cofactor biosynthesis. Proteins placed by automatic annotation (unreviewed entries).

Sub-pathway: FAD from FMN
Step 1 of 1: FAD synthase (EC 2.7.7.2); riboflavin kinase (EC 2.7.1.26). Genes: E1269_04825 (A0A4R5DPH7)
  FMN + ATP + H(+) = FAD + diphosphate [RHEA:17237]
  riboflavin + ATP = FMN + ADP + H(+) [RHEA:14357]
